One subsystem of EMBL GEMs Ruegeria pomeroyi DSS 3, a genome-scale metabolic model of Ruegeria pomeroyi DSS 3: 6 reactions and 5 genes.
The model file names no subsystems; reactions are grouped by the subsystem or pathway that their identifiers have in BiGG, VMH, KEGG or MetaCyc, so a group may be only a fragment of its pathway.

reaction | equation | compartment | EC | gene rule | PMID
3  nucleotidase  3  AMP | H2O + 3'-AMP -> Adenosine + Phosphate | cytosol | 3.1.3.6 | WP_011049222.1 | -
3  nucleotidase  3  UMP | H2O + 3'-UMP -> Phosphate + Uridine | cytosol | 3.1.3.6 | WP_011049222.1 | -
3  nucleotidase  3  cMP | H2O + 3'-cmp -> Cytidine + Phosphate | cytosol | 3.1.3.6 | WP_011049222.1 | -
3  nucleotidase  guanosine 3  phosphate | H2O + 3'-GMP -> Guanosine + Phosphate | cytosol | 3.1.3.6 | WP_011049222.1 | -
Phosphoribosylformylglycinamidine synthase | ATP + N2-Formyl-N1-(5-phospho-D-ribosyl)glycinamide + L-Glutamine + H2O -> ADP + 2-(Formamido)-N1-(5-phospho-D-ribosyl)acetamidine + L-Glutamate + 2 H+ + Phosphate | cytosol | 6.3.5.3 | WP_011047603.1 and WP_011047621.1 and WP_011047623.1 | -
Uricase | 2 H2O + O2 + Urate -> Allantoin + CO2 + Hydrogen peroxide | cytosol | 1.7.3.3 | WP_011046620.1 | -

Genes: WP_011049222.1, WP_011047603.1, WP_011047621.1, WP_011047623.1, WP_011046620.1

Subsystem: Nucleotides and nucleic acids